Acetyl-CoA biosynthesis in Acetivibrio straminisolvens JCM 21531

Class: Metabolic intermediate biosynthesis. Proteins placed by automatic annotation (unreviewed entries).

Sub-pathway: acetyl-CoA from acetate
Step 1 of 2: acetate kinase (EC 2.7.2.1). Genes: ackA (JCM21531_830, W4V1Y4)
  acetate + ATP = acetyl phosphate + ADP [RHEA:11352]
